# Lipid metabolism > phytosterol biosynthesis > plant sterol pathway > sterol delta7 reductase

Organism: Utricularia gibba
Source: MapMan bin assignment (PLAZA 5.0)

Genes assigned to this bin (1):
- unitig_32.g11009

Identifier: 5.5.1.6
Parent bin: Lipid metabolism > phytosterol biosynthesis > plant sterol pathway
